Organism: Utricularia gibba
Source: MapMan bin assignment (PLAZA 5.0)

Genes assigned to this bin (1):
- unitig_32.g10658

MapMan bin: Cytoskeleton organisation > microtubular network > microtubule Tubulin heterodimer formation > gamma-Tubulin Ring Complex (gamma-TuRC) > component GCP4
Identifier: 20.1.2.1.4
Parent bin: Cytoskeleton organisation > microtubular network > microtubule Tubulin heterodimer formation > gamma-Tubulin Ring Complex (gamma-TuRC)
